A KEGG organism pathway
Organism: Lytechinus pictus (painted urchin) (Eukaryotes > Animals > other Deuterostomes > Echinoderms)
Projected from a reference pathway through KEGG orthologs, so not all of it need apply to this organism.

[Reactions]
  1D-myo-Inositol 3-phosphate => myo-Inositol. 1D-myo-Inositol 3-phosphate + H2O <=> myo-Inositol + Orthophosphate (R01187, EC 3.1.3.25). Catalysed by myo-inositol-1(or 4)-monophosphatase: 129253893.
  myo-Inositol + CDP-diacylglycerol => 1-Phosphatidyl-D-myo-inositol. CDP-diacylglycerol + myo-Inositol <=> CMP + 1-Phosphatidyl-D-myo-inositol (R01802, EC 2.7.8.11). Catalysed by CDP-diacylglycerol--inositol 3-phosphatidyltransferase: 129275261, 129284297.
  1-Phosphatidyl-D-myo-inositol => 1,2-Diacyl-sn-glycerol + Inositol 1-phosphate. 1-Phosphatidyl-D-myo-inositol + H2O <=> Inositol 1-phosphate + 1,2-Diacyl-sn-glycerol (R03332, EC 3.1.4.11). Catalysed by phosphatidylinositol phospholipase C, gamma-1: 129269143; phosphatidylinositol phospholipase C, delta: 129259276; phosphatidylinositol phospholipase C, beta: 129264373, 129265175; phosphatidylinositol phospholipase C, epsilon: 129273289.
  Inositol 1-phosphate => myo-Inositol. Inositol 1-phosphate + H2O <=> myo-Inositol + Orthophosphate (R01185, EC 3.1.3.25). Catalysed by myo-inositol-1(or 4)-monophosphatase: 129253893.
  1,2-Diacyl-sn-glycerol => Phosphatidate. ATP + 1,2-Diacyl-sn-glycerol <=> ADP + Phosphatidate (R02240, EC 2.7.1.107). Catalysed by diacylglycerol kinase (ATP): 129254710, 129255552, 129257130, 129279172, 129283226.
  Phosphatidate => CDP-diacylglycerol. CTP + Phosphatidate <=> Diphosphate + CDP-diacylglycerol (R01799, EC 2.7.7.41). Catalysed by phosphatidate cytidylyltransferase: 129282073.
  1-Phosphatidyl-D-myo-inositol => 1-Phosphatidyl-1D-myo-inositol 4-phosphate. ATP + 1-Phosphatidyl-D-myo-inositol <=> ADP + 1-Phosphatidyl-1D-myo-inositol 4-phosphate (R03361, EC 2.7.1.67). Catalysed by phosphatidylinositol 4-kinase A: 129253684; phosphatidylinositol 4-kinase type 2: 129272483, 129273612.
  1-Phosphatidyl-1D-myo-inositol 4-phosphate => 1-Phosphatidyl-D-myo-inositol 4,5-bisphosphate. ATP + 1-Phosphatidyl-1D-myo-inositol 4-phosphate <=> ADP + 1-Phosphatidyl-D-myo-inositol 4,5-bisphosphate (R03469, EC 2.7.1.68). Catalysed by 1-phosphatidylinositol-4-phosphate 5-kinase: 129257631.
  1-Phosphatidyl-D-myo-inositol 4,5-bisphosphate => D-myo-Inositol 1,4,5-trisphosphate + 1,2-Diacyl-sn-glycerol. 1-Phosphatidyl-D-myo-inositol 4,5-bisphosphate + H2O <=> D-myo-Inositol 1,4,5-trisphosphate + 1,2-Diacyl-sn-glycerol (R03435, EC 3.1.4.11). Catalysed by phosphatidylinositol phospholipase C, gamma-1: 129269143; phosphatidylinositol phospholipase C, delta: 129259276; phosphatidylinositol phospholipase C, beta: 129264373, 129265175; phosphatidylinositol phospholipase C, epsilon: 129273289.
  D-myo-Inositol 1,4,5-trisphosphate => 1D-myo-Inositol 1,4-bisphosphate. D-myo-Inositol 1,4,5-trisphosphate + H2O <=> 1D-myo-Inositol 1,4-bisphosphate + Orthophosphate (R03394, EC 3.1.3.56). Catalysed by inositol polyphosphate 5-phosphatase INPP5A: 129273237.
  1D-myo-Inositol 1,4-bisphosphate => myo-Inositol 4-phosphate. 1D-myo-Inositol 1,3,4-trisphosphate + H2O <=> D-myo-Inositol 3,4-bisphosphate + Orthophosphate (R03427, EC 3.1.3.57). Catalysed by inositol polyphosphate 1-phosphatase: 129274581.
  myo-Inositol 4-phosphate => myo-Inositol. myo-Inositol 4-phosphate + H2O <=> myo-Inositol + Orthophosphate (R01186, EC 3.1.3.25). Catalysed by myo-inositol-1(or 4)-monophosphatase: 129253893.
  1D-myo-Inositol 1,3,4,5-tetrakisphosphate => 1D-myo-Inositol 1,3,4-trisphosphate. 1D-myo-Inositol 1,3,4,5-tetrakisphosphate + H2O <=> 1D-myo-Inositol 1,3,4-trisphosphate + Orthophosphate (R03430, EC 3.1.3.56). Catalysed by inositol polyphosphate 5-phosphatase INPP5A: 129273237.
  1D-myo-Inositol 1,3,4-trisphosphate => D-myo-Inositol 3,4-bisphosphate. 1D-myo-Inositol 1,4-bisphosphate + H2O <=> myo-Inositol 4-phosphate + Orthophosphate (R03393, EC 3.1.3.57). Catalysed by inositol polyphosphate 1-phosphatase: 129274581.
  1D-myo-Inositol 1,3,4-trisphosphate => 1D-myo-Inositol 1,3,4,6-tetrakisphosphate. ATP + 1D-myo-Inositol 1,3,4-trisphosphate <=> ADP + 1D-myo-Inositol 1,3,4,6-tetrakisphosphate (R03429, EC 2.7.1.159). Catalysed by inositol-1,3,4-trisphosphate 5/6-kinase / inositol-tetrakisphosphate 1-kinase: 129265089.
  1D-myo-Inositol 1,3,4,6-tetrakisphosphate => 1D-myo-Inositol 1,3,4,5,6-pentakisphosphate. ATP + 1D-myo-Inositol 1,3,4,6-tetrakisphosphate <=> ADP + 1D-myo-Inositol 1,3,4,5,6-pentakisphosphate (R03478, EC 2.7.1.140). Catalysed by inositol-polyphosphate multikinase: 129281159.
  1D-myo-Inositol 1,3,4,5,6-pentakisphosphate => Phytic acid. Phytic acid + ADP <=> 1D-myo-Inositol 1,3,4,5,6-pentakisphosphate + ATP (R05202, EC 2.7.1.158). Catalysed by inositol-pentakisphosphate 2-kinase: 129256885.
  Phytic acid => 1-Diphosinositol pentakisphosphate. ATP + Phytic acid <=> ADP + 1-Diphosinositol pentakisphosphate (R05799, EC 2.7.4.24). Catalysed by inositol-hexakisphosphate/diphosphoinositol-pentakisphosphate 1-kinase: 129257668.
  1-Diphosinositol pentakisphosphate => 1D-myo-Inositol 1,5-bis(diphosphate) 2,3,4,6-tetrakisphosphate. ATP + 1-Diphosinositol pentakisphosphate <=> ADP + 1D-myo-Inositol 1,5-bis(diphosphate) 2,3,4,6-tetrakisphosphate (R10548, EC 2.7.4.21). Catalysed by inositol-hexakisphosphate 5-kinase: 129275122.
  Phytic acid => 5-PP-InsP5. ATP + Phytic acid <=> ADP + 5-PP-InsP5 (R09087, EC 2.7.4.21). Catalysed by inositol-hexakisphosphate 5-kinase: 129275122.
  5-PP-InsP5 => 1D-myo-Inositol 1,5-bis(diphosphate) 2,3,4,6-tetrakisphosphate. ATP + 5-PP-InsP5 <=> ADP + 1D-myo-Inositol 1,5-bis(diphosphate) 2,3,4,6-tetrakisphosphate (R08964, EC 2.7.4.24). Catalysed by inositol-hexakisphosphate/diphosphoinositol-pentakisphosphate 1-kinase: 129257668.
  1D-myo-Inositol 1,3,4-trisphosphate => D-myo-Inositol 1,3-bisphosphate. 1D-myo-Inositol 1,3,4-trisphosphate + H2O <=> D-myo-Inositol 1,3-bisphosphate + Orthophosphate (R10950, EC 3.1.3.66). Catalysed by inositol polyphosphate-4-phosphatase: 129260790.
  1D-myo-Inositol 1,3,4,5-tetrakisphosphate => 1D-myo-Inositol 1,3,4,5,6-pentakisphosphate. ATP + 1D-myo-Inositol 1,3,4,5-tetrakisphosphate <=> ADP + 1D-myo-Inositol 1,3,4,5,6-pentakisphosphate (R10953, EC 2.7.1.151). Catalysed by inositol-polyphosphate multikinase: 129281159.
  D-myo-Inositol 1,4,5-trisphosphate => 1D-myo-Inositol 1,4,5,6-tetrakisphosphate. ATP + D-myo-Inositol 1,4,5-trisphosphate <=> ADP + 1D-myo-Inositol 1,4,5,6-tetrakisphosphate (R05800, EC 2.7.1.151). Catalysed by inositol-polyphosphate multikinase: 129281159.
  1D-myo-Inositol 1,4,5,6-tetrakisphosphate => 1D-myo-Inositol 1,3,4,5,6-pentakisphosphate. ATP + 1D-myo-Inositol 1,4,5,6-tetrakisphosphate <=> ADP + 1D-myo-Inositol 1,3,4,5,6-pentakisphosphate (R05801, EC 2.7.1.151). Catalysed by inositol-polyphosphate multikinase: 129281159.
  1-Phosphatidyl-D-myo-inositol 4,5-bisphosphate => 1-Phosphatidyl-1D-myo-inositol 4-phosphate. 1-Phosphatidyl-D-myo-inositol 4,5-bisphosphate + H2O <=> 1-Phosphatidyl-1D-myo-inositol 4-phosphate + Orthophosphate (R04404, EC 3.1.3.36). Catalysed by inositol polyphosphate 5-phosphatase INPP5B/F: 129259511; inositol polyphosphate 5-phosphatase INPP5E: 129277749; synaptojanin: 129263556, 129263907.
  1-Phosphatidyl-1D-myo-inositol 4-phosphate => 1-Phosphatidyl-1D-myo-inositol 3,4-bisphosphate. ATP + 1-Phosphatidyl-1D-myo-inositol 4-phosphate <=> ADP + 1-Phosphatidyl-1D-myo-inositol 3,4-bisphosphate (R05795, EC 2.7.1.154). Catalysed by phosphatidylinositol-4-phosphate 3-kinase: 129267985; phosphoinositide-3-kinase regulatory subunit alpha/beta/delta: 129270766.
  1-Phosphatidyl-1D-myo-inositol 3,4-bisphosphate => 1-Phosphatidyl-1D-myo-inositol 3-phosphate. D-myo-Inositol 3,4-bisphosphate + H2O <=> 1D-myo-Inositol 3-phosphate + Orthophosphate (R04372, EC 3.1.3.66). Catalysed by inositol polyphosphate-4-phosphatase: 129260790.
  1-Phosphatidyl-1D-myo-inositol 3-phosphate => 1-Phosphatidyl-D-myo-inositol. 1-Phosphatidyl-1D-myo-inositol 3-phosphate + H2O <=> 1-Phosphatidyl-D-myo-inositol + Orthophosphate (R03363, EC 3.1.3.67). Catalysed by phosphatidylinositol-3,4,5-trisphosphate 3-phosphatase and dual-specificity protein phosphatase PTEN: 129281895, 129282008.
  1-Phosphatidyl-D-myo-inositol => 1-Phosphatidyl-1D-myo-inositol 3-phosphate. ATP + 1-Phosphatidyl-D-myo-inositol <=> ADP + 1-Phosphatidyl-1D-myo-inositol 3-phosphate (R03362, EC 2.7.1.137, 2.7.1.154). Catalysed by phosphatidylinositol 3-kinase: 129262225; phosphatidylinositol-4-phosphate 3-kinase: 129267985; phosphoinositide-3-kinase regulatory subunit alpha/beta/delta: 129270766.
  1-Phosphatidyl-1D-myo-inositol 3,5-bisphosphate => 1-Phosphatidyl-1D-myo-inositol 5-phosphate. 1-Phosphatidyl-1D-myo-inositol 3,5-bisphosphate + H2O <=> 1-Phosphatidyl-1D-myo-inositol 5-phosphate + Orthophosphate (R10928, EC 3.1.3.95). Catalysed by myotubularin-related protein 1/2: 129261118; myotubularin-related protein 3/4: 129253695; myotubularin-related protein 6/7/8: 129261020; myotubularin-related protein 14: 129256982.
  1-Phosphatidyl-1D-myo-inositol 5-phosphate => 1-Phosphatidyl-D-myo-inositol 4,5-bisphosphate. ATP + 1-Phosphatidyl-1D-myo-inositol 5-phosphate <=> ADP + 1-Phosphatidyl-D-myo-inositol 4,5-bisphosphate (R05803, EC 2.7.1.149). Catalysed by 1-phosphatidylinositol-5-phosphate 4-kinase: 129275160.
  1-Phosphatidyl-D-myo-inositol 4,5-bisphosphate => Phosphatidylinositol-3,4,5-trisphosphate. ATP + 1-Phosphatidyl-D-myo-inositol 4,5-bisphosphate <=> ADP + Phosphatidylinositol-3,4,5-trisphosphate (R04545, EC 2.7.1.153). Catalysed by phosphatidylinositol-4,5-bisphosphate 3-kinase catalytic subunit alpha/beta/delta: 129275899, 129276385; phosphoinositide-3-kinase regulatory subunit alpha/beta/delta: 129270766.
  Phosphatidylinositol-3,4,5-trisphosphate => 1-Phosphatidyl-D-myo-inositol 4,5-bisphosphate. Phosphatidylinositol-3,4,5-trisphosphate + H2O <=> 1-Phosphatidyl-D-myo-inositol 4,5-bisphosphate + Orthophosphate (R04513, EC 3.1.3.67). Catalysed by phosphatidylinositol-3,4,5-trisphosphate 3-phosphatase and dual-specificity protein phosphatase PTEN: 129281895, 129282008.
  1-Phosphatidyl-D-myo-inositol 4,5-bisphosphate => 1-Phosphatidyl-1D-myo-inositol 5-phosphate. 1-Phosphatidyl-D-myo-inositol 4,5-bisphosphate + H2O <=> 1-Phosphatidyl-1D-myo-inositol 5-phosphate + Orthophosphate (R08981, EC 3.1.3.78). Catalysed by phosphatidylinositol-4,5-bisphosphate 4-phosphatase: 129254032, 129278085.
  Phosphatidylinositol-3,4,5-trisphosphate => 1-Phosphatidyl-1D-myo-inositol 3,4-bisphosphate. Phosphatidylinositol-3,4,5-trisphosphate + H2O <=> 1-Phosphatidyl-1D-myo-inositol 3,4-bisphosphate + Orthophosphate (R09827, EC 3.1.3.36). Catalysed by inositol polyphosphate 5-phosphatase INPP5B/F: 129259511; inositol polyphosphate 5-phosphatase INPP5E: 129277749; synaptojanin: 129263556, 129263907.
  1-Phosphatidyl-1D-myo-inositol 4-phosphate => 1,2-Diacyl-sn-glycerol + 1D-myo-Inositol 1,4-bisphosphate. 1-Phosphatidyl-1D-myo-inositol 4-phosphate + H2O <=> 1D-myo-Inositol 1,4-bisphosphate + 1,2-Diacyl-sn-glycerol (R10952, EC 3.1.4.11). Catalysed by phosphatidylinositol phospholipase C, gamma-1: 129269143; phosphatidylinositol phospholipase C, delta: 129259276; phosphatidylinositol phospholipase C, beta: 129264373, 129265175; phosphatidylinositol phospholipase C, epsilon: 129273289.
  1-Phosphatidyl-1D-myo-inositol 4-phosphate => 1-Phosphatidyl-D-myo-inositol. 1-Phosphatidyl-1D-myo-inositol 4-phosphate + H2O <=> 1-Phosphatidyl-D-myo-inositol + Orthophosphate (R11680, EC 3.1.3.-). Catalysed by phosphatidylinositol 4-phosphatase: 129253940; phosphatidylinositol 4-phosphatase: 129273256.

[Other genes on the map]
  129280864: inositol monophosphatase 3-like [K15759; EC 3.1.3.7]
  129255730: inositol 1,4,5-trisphosphate receptor-like [K04958]
  129270409: protein kinase C [K19662; EC 2.7.11.13]
  129257207: calmodulin-like protein 4 [K02183]
  129261977: neo-calmodulin-like [K02183]
  129262851: calmodulin-like [K02183]
  129262853: calmodulin-like [K02183]
  129264402: calmodulin isoform X1 [K02183]
  129264510: calmodulin-like [K02183]
  129264511: calmodulin-like [K02183]
  129264512: calmodulin-like [K02183]
  129264743: calmodulin-like [K02183]
  129264744: calcium-binding protein LPS1-alpha-like [K02183]
  129264881: calmodulin-A-like [K02183]
  129264882: calmodulin-beta [K02183]
  129265861: calcium-binding protein LPS1-alpha-like [K02183]
  129265910: calmodulin-like [K02183]
  129268022: calmodulin-alpha-like [K02183]
  129276583: calmodulin-like [K02183]
  129276587: neo-calmodulin-like [K02183]
  129280491: calcium-binding protein LPS1-alpha-like [K02183]

The pathway described above: Phosphatidylinositol signaling system - Lytechinus pictus (painted urchin)
KEGG pathway lpic04070
Class: Environmental Information Processing > Signal transduction
